SLK: predicted functional interactions
Reactome functional interaction network. Organism: Homo sapiens.

SLK has a predicted functional interaction (classifier score) with DAPK2 (0.91), EP300 (0.91).